Pathway: Glyoxylate and dicarboxylate metabolism - Littorina saxatilis
KEGG pathway lsax00630
Organism: Littorina saxatilis (Eukaryotes > Animals > other Protostomes > Mollusks)
Genes are placed on KEGG's reference pathway by orthology. The organism may not use every step.
Only part of this genome's gene assignments is listed here.
Class: Metabolism > Carbohydrate metabolism

Propanoyl-CoA metabolism, propanoyl-CoA => succinyl-CoA (module M00741, complete in this genome):
1) Propanoyl-CoA => (S)-Methylmalonyl-CoA. ATP + Propanoyl-CoA + HCO3- <=> ADP + Orthophosphate + (S)-Methylmalonyl-CoA (R01859, EC 6.4.1.3). Catalysed by propionyl-CoA carboxylase alpha subunit: 138946225; propionyl-CoA carboxylase beta subunit: 138983728.
2) (S)-Methylmalonyl-CoA => (R)-Methylmalonyl-CoA. (R)-Methylmalonyl-CoA <=> (S)-Methylmalonyl-CoA (R02765, EC 5.1.99.1). Catalysed by methylmalonyl-CoA/ethylmalonyl-CoA epimerase: 138976028.
3) (R)-Methylmalonyl-CoA <=> Succinyl-CoA (R00833, EC 5.4.99.2). Catalysed by methylmalonyl-CoA mutase: 138981173.

Photorespiration (module M00532, partly present):
1) D-Ribulose 1,5-bisphosphate => 2-Phosphoglycolate + 3-Phospho-D-glycerate. Reaction R03140.
2) 2-Phosphoglycolate => Glycolate. Reaction R01334.
3) Glycolate + Oxygen <=> Glyoxylate + Hydrogen peroxide (R00475, EC 1.1.3.15). Catalysed by (S)-2-hydroxy-acid oxidase: 138953338.
4) Hydrogen peroxide => Oxygen. 2 Hydrogen peroxide <=> Oxygen + 2 H2O (R00009, EC 1.11.1.6). Catalysed by catalase: 138962183.
5) From the product of step 3: Glyoxylate + L-Glutamate => 2-Oxoglutarate + Glycine. Glycine + 2-Oxoglutarate <=> Glyoxylate + L-Glutamate (R00372, EC 2.6.1.44). Catalysed by alanine-glyoxylate transaminase / (R)-3-amino-2-methylpropionate-pyruvate transaminase: 138966056; alanine-glyoxylate transaminase / serine-glyoxylate transaminase / serine-pyruvate transaminase: 138978921.
- Alternative to step 5: Glyoxylate => Glycine. L-Alanine + Glyoxylate <=> Pyruvate + Glycine (R00369, EC 2.6.1.44). Catalysed by alanine-glyoxylate transaminase / (R)-3-amino-2-methylpropionate-pyruvate transaminase: 138966056; alanine-glyoxylate transaminase / serine-glyoxylate transaminase / serine-pyruvate transaminase: 138978921.
6) Glycine => L-Serine. Reaction R00945.
7) L-Serine + Glyoxylate <=> Hydroxypyruvate + Glycine (R00588, EC 2.6.1.45). Catalysed by alanine-glyoxylate transaminase / serine-glyoxylate transaminase / serine-pyruvate transaminase: 138978921.
8) Hydroxypyruvate => D-Glycerate. Reaction R01388 or R01392.
9) D-Glycerate => 3-Phospho-D-glycerate. Reaction R01514.
10) From the product of step 7: Glycine => Ammonia. Glycine + Tetrahydrofolate + NAD+ <=> 5,10-Methylenetetrahydrofolate + Ammonia + CO2 + NADH + H+ (R01221, EC 1.4.1.27). Catalysed by glycine cleavage system P protein (glycine dehydrogenase): 138967263; dihydrolipoyl dehydrogenase: 138963912; glycine cleavage system T protein (aminomethyltransferase): 138965283; glycine cleavage system H protein: 138968880.

Further reactions:
- (2S)-Ethylmalonyl-CoA <=> (2R)-Ethylmalonyl-CoA (R09979, EC 5.1.99.1). Catalysed by methylmalonyl-CoA/ethylmalonyl-CoA epimerase: 138976028.
- Acetyl-CoA + Oxaloacetate <=> Citrate. Citrate + CoA <=> Acetyl-CoA + H2O + Oxaloacetate (R00351, EC 2.3.3.1). Catalysed by citrate synthase: 138982596.
- (S)-Malate <=> Oxaloacetate. (S)-Malate + NAD+ <=> Oxaloacetate + NADH + H+ (R00342, EC 1.1.1.37). Catalysed by malate dehydrogenase: 138953935; malate dehydrogenase: 138976825.
- L-Glutamate => L-Glutamine. ATP + L-Glutamate + Ammonia <=> ADP + Orthophosphate + L-Glutamine (R00253, EC 6.3.1.2). Catalysed by glutamine synthetase: 138948601.
- Hydroxypyruvate <=> 2-Hydroxy-3-oxopropanoate (R01394, EC 5.3.1.22). Catalysed by hydroxypyruvate isomerase: 138966102.
- D-Glycerate => 2-Phospho-D-glycerate. D-Glycerate + ATP <=> 2-Phospho-D-glycerate + ADP (R08572, EC 2.7.1.165). Catalysed by glycerate 2-kinase: 138964867.
- 4-Hydroxy-2-oxoglutarate <=> Pyruvate + Glyoxylate (R00470, EC 4.1.3.16). Catalysed by 4-hydroxy-2-oxoglutarate aldolase: 138981791.

Modules complete in this genome:
- Propanoyl-CoA metabolism, propanoyl-CoA => succinyl-CoA (M00741)
- Glycine cleavage system (M00621)
